One subsystem of Gut microbiome atlas model msp_0863, a genome-scale metabolic model of unclassified Lachnospiraceae (metagenomic species pangenome msp_0863): 5 reactions.
The model file names no subsystems; reactions are grouped by the subsystem or pathway that their identifiers have in BiGG, VMH, KEGG or MetaCyc, so a group may be only a fragment of its pathway.

- H2O + Selenomethionine <=> NH3 + 2-Oxobutyrate + Methaneselenol in the cytosol. Selenomethionine methanethiol-lyase (deaminating) (EC 4.4.1.11), no gene assigned.
- Selenocysteine + O-Succinylhomoserine <=> Succinate + H+ + Selenocystathionine in the cytosol. O-Succinyl-L-homoserine succinate-lyase (adding cysteine) (EC 2.5.1.48), no gene assigned.
- H2O + Selenocystathionine => NH3 + Pyruvate + Selenohomocysteine in the cytosol. Selenocystathionine L-homocysteine-lyase (deaminating) (EC 4.4.1.8), no gene assigned.
- Selenocysteine + O-Phosphorylhomoserine <=> Phosphate + H+ + Selenocystathionine in the cytosol. O-Phosphorylhomoserine succinate-lyase (adding cysteine) (EC 2.5.1.48), no gene assigned.
- 3 NADPH + 3 H+ + Selenite => 3 H2O + 3 NADP + Selenide in the cytosol. Hydrogen selenide:NADP+ oxidoreductase (EC 1.8.1.-), no gene assigned.

Subsystem: Selenocompound metabolism